16bestgem Ectocarpus crouaniorum 2c MALE: superpathway of fermentation (Chlamydomonas reinhardtii)
Organism: Ectocarpus crouaniorum
3 reactions and 14 genes.

reaction | equation | compartment | EC | gene rule | PMID
Ethanol:NAD+ oxidoreductase | ethanol + NAD+ <=> acetaldehyde + NADH + H+ | cytosol | - | (E_crouaniorum_2c_M_contig48_13505_1) or (E_crouaniorum_2c_M_contig6_15369_1) or (E_crouaniorum_2c_M_contig17_3766_1) or (E_crouaniorum_2c_M_contig22_6701_1) or (E_crouaniorum_2c_M_contig22_6700_1) or (E_crouaniorum_2c_M_contig22_6700_1 and E_crouaniorum_2c_M_contig22_6701_1) or (E_crouaniorum_2c_M_contig24_7280_1) | -
D-lactate dehydrogenase | (R)-lactate + NAD+ <=> pyruvate + NADH + H+ | cytosol | - | (E_crouaniorum_2c_M_contig4_11758_1) or (E_crouaniorum_2c_M_contig6_15380_1) or (E_crouaniorum_2c_M_contig24_7393_1) or (E_crouaniorum_2c_M_contig4_12057_1 and E_crouaniorum_2c_M_contig1_551_1) or (E_crouaniorum_2c_M_contig48_13532_1) | -
Acetyl-CoA:orthophosphate acetyltransferase | phosphate + acetyl-CoA <=> acetyl phosphate + CoA | cytosol | - | (E_crouaniorum_2c_M_contig39_11549_1) or (E_crouaniorum_2c_M_contig3_9289_1) | -